Organism: Dimargaris cristalligena. Proteins placed by automatic annotation (unreviewed entries).

Sub-pathway: (S)-allantoin from urate
Step 1 of 3: factor independent urate hydroxylase (EC 1.7.3.3). Genes: BJ085DRAFT_14750 (A0A4Q0A038)
  urate + O2 + H2O = 5-hydroxyisourate + H2O2 [RHEA:21368]

Pathway: urate degradation (purine metabolism) in Dimargaris cristalligena.
